A KEGG organism pathway
Organism: Aminobacter niigataensis (Prokaryotes > Bacteria > Alphaproteobacteria > Aminobacter)
Genes are placed on KEGG's reference pathway by orthology. The organism may not use every step.

## Reactions
* L-Methionine => S-Adenosyl-L-methionine. Orthophosphate + Diphosphate + S-Adenosyl-L-methionine <=> ATP + L-Methionine + H2O (R00177, EC 2.5.1.6). Catalysed by S-adenosylmethionine synthetase: metK (AMD1_0035).
* 3-Dehydroshikimate => 3,5-Dehydroshikimate. 3-Dehydroshikimate + NADP+ <=> 3,5-Dehydroshikimate + NADPH + H+ (R12885, EC 1.1.1.25). Catalysed by shikimate dehydrogenase: aroE (AMD1_0825).

Name of this pathway: Biosynthesis of various plant secondary metabolites - Aminobacter niigataensis
KEGG pathway anj00999
Class: Metabolism > Biosynthesis of other secondary metabolites
